Phosphatidylserine biosynthesis in Dromaius novaehollandiae

Class: Phospholipid metabolism. Proteins placed by automatic annotation (unreviewed entries).

Member: L-serine-phosphatidylethanolamine phosphatidyltransferase (EC 2.7.8.29). Genes: PTDSS2 (A0A8C4J930)
  a 1,2-diacyl-sn-glycero-3-phosphoethanolamine + L-serine = a 1,2-diacyl-sn-glycero-3-phospho-L-serine + ethanolamine [RHEA:27606]
  1-octadecanoyl-2-(9Z-octadecenoyl)-sn-glycero-3-phosphoethanolamine + L-serine = 1-octadecanoyl-2-(9Z-octadecenoyl)-sn-glycero-3-phospho-L-serine + ethanolamine [RHEA:40795]
  1-(1Z-octadecenyl)-2-(4Z,7Z,10Z,13Z,16Z,19Z-docosahexaenoyl)-sn-glycero-3-phosphoethanolamine + L-serine = 1-(1Z-octadecenyl)-2-(4Z,7Z,10Z,13Z,16Z,19Z-docosahexaenoyl)-sn-glycero-3-phospho-L-serine + ethanolamine [RHEA:41496]
  1-octadecanoyl-2-(5Z,8Z,11Z,14Z)-eicosatetraenoyl-sn-glycero-3-phosphoethanolamine + L-serine = 1-octadecanoyl-2-(5Z,8Z,11Z,14Z)-eicosatetraenoyl-sn-glycero-3-phosphoserine + ethanolamine [RHEA:41500]
  1-hexadecanoyl-2-(9Z-octadecenoyl)-sn-glycero-3-phosphoethanolamine + L-serine = 1-hexadecanoyl-2-(9Z-octadecenoyl)-sn-glycero-3-phospho-L-serine + ethanolamine [RHEA:41484]
  1-octadecanoyl-2-(4Z,7Z,10Z,13Z,16Z,19Z-docosahexaenoyl)-sn-glycero-3-phosphoethanolamine + L-serine = 1-octadecanoyl-2-(4Z,7Z,10Z,13Z,16Z,19Z-docosahexaenoyl)-sn-glycero-3-phosphoserine + ethanolamine [RHEA:41492]
  1-(1Z-octadecenyl)-2-(9Z-octadecenoyl)-sn-glycero-3-phosphoethanolamine + L-serine = 1-(1Z-octadecenyl)-2-(9Z-octadecenoyl)-sn-glycero-3-phospho-L-serine + ethanolamine [RHEA:41600]
  1-(1Z-octadecenyl)-2-(5Z,8Z,11Z,14Z- eicosatetraenoyl)-sn-glycero-3-phosphoethanolamine + L-serine = 1-(1Z-octadecenyl)-2-(5Z,8Z,11Z,14Z-eicosatetraenoyl)-sn-glycero-3-phospho-L-serine + ethanolamine [RHEA:41604]
  1-hexadecanoyl-2-(4Z,7Z,10Z,13Z,16Z,19Z-docosahexaenoyl)-sn-glycero-3-phosphoethanolamine + L-serine = 1-hexadecanoyl-2-(4Z,7Z,10Z,13Z,16Z,19Z-docosahexaenoyl)-sn-glycero-3-phosphoserine + ethanolamine [RHEA:41488]
Member: L-serine-phosphatidylethanolamine phosphatidyltransferase (EC 2.7.8.29). Genes: PTDSS2 (A0A8C4J9Y3)
  a 1,2-diacyl-sn-glycero-3-phosphoethanolamine + L-serine = a 1,2-diacyl-sn-glycero-3-phospho-L-serine + ethanolamine [RHEA:27606]
  1-hexadecanoyl-2-(4Z,7Z,10Z,13Z,16Z,19Z-docosahexaenoyl)-sn-glycero-3-phosphoethanolamine + L-serine = 1-hexadecanoyl-2-(4Z,7Z,10Z,13Z,16Z,19Z-docosahexaenoyl)-sn-glycero-3-phosphoserine + ethanolamine [RHEA:41488]
  1-(1Z-octadecenyl)-2-(5Z,8Z,11Z,14Z- eicosatetraenoyl)-sn-glycero-3-phosphoethanolamine + L-serine = 1-(1Z-octadecenyl)-2-(5Z,8Z,11Z,14Z-eicosatetraenoyl)-sn-glycero-3-phospho-L-serine + ethanolamine [RHEA:41604]
  1-octadecanoyl-2-(5Z,8Z,11Z,14Z)-eicosatetraenoyl-sn-glycero-3-phosphoethanolamine + L-serine = 1-octadecanoyl-2-(5Z,8Z,11Z,14Z)-eicosatetraenoyl-sn-glycero-3-phosphoserine + ethanolamine [RHEA:41500]
  1-(1Z-octadecenyl)-2-(9Z-octadecenoyl)-sn-glycero-3-phosphoethanolamine + L-serine = 1-(1Z-octadecenyl)-2-(9Z-octadecenoyl)-sn-glycero-3-phospho-L-serine + ethanolamine [RHEA:41600]
  1-octadecanoyl-2-(4Z,7Z,10Z,13Z,16Z,19Z-docosahexaenoyl)-sn-glycero-3-phosphoethanolamine + L-serine = 1-octadecanoyl-2-(4Z,7Z,10Z,13Z,16Z,19Z-docosahexaenoyl)-sn-glycero-3-phosphoserine + ethanolamine [RHEA:41492]
  1-hexadecanoyl-2-(9Z-octadecenoyl)-sn-glycero-3-phosphoethanolamine + L-serine = 1-hexadecanoyl-2-(9Z-octadecenoyl)-sn-glycero-3-phospho-L-serine + ethanolamine [RHEA:41484]
  1-octadecanoyl-2-(9Z-octadecenoyl)-sn-glycero-3-phosphoethanolamine + L-serine = 1-octadecanoyl-2-(9Z-octadecenoyl)-sn-glycero-3-phospho-L-serine + ethanolamine [RHEA:40795]
  1-(1Z-octadecenyl)-2-(4Z,7Z,10Z,13Z,16Z,19Z-docosahexaenoyl)-sn-glycero-3-phosphoethanolamine + L-serine = 1-(1Z-octadecenyl)-2-(4Z,7Z,10Z,13Z,16Z,19Z-docosahexaenoyl)-sn-glycero-3-phospho-L-serine + ethanolamine [RHEA:41496]
Member: L-serine-phosphatidylethanolamine phosphatidyltransferase (EC 2.7.8.29). Genes: PTDSS2 (A0A8C4J3V2)
  a 1,2-diacyl-sn-glycero-3-phosphoethanolamine + L-serine = a 1,2-diacyl-sn-glycero-3-phospho-L-serine + ethanolamine [RHEA:27606]
  1-octadecanoyl-2-(4Z,7Z,10Z,13Z,16Z,19Z-docosahexaenoyl)-sn-glycero-3-phosphoethanolamine + L-serine = 1-octadecanoyl-2-(4Z,7Z,10Z,13Z,16Z,19Z-docosahexaenoyl)-sn-glycero-3-phosphoserine + ethanolamine [RHEA:41492]
  1-(1Z-octadecenyl)-2-(4Z,7Z,10Z,13Z,16Z,19Z-docosahexaenoyl)-sn-glycero-3-phosphoethanolamine + L-serine = 1-(1Z-octadecenyl)-2-(4Z,7Z,10Z,13Z,16Z,19Z-docosahexaenoyl)-sn-glycero-3-phospho-L-serine + ethanolamine [RHEA:41496]
  1-hexadecanoyl-2-(9Z-octadecenoyl)-sn-glycero-3-phosphoethanolamine + L-serine = 1-hexadecanoyl-2-(9Z-octadecenoyl)-sn-glycero-3-phospho-L-serine + ethanolamine [RHEA:41484]
  1-octadecanoyl-2-(9Z-octadecenoyl)-sn-glycero-3-phosphoethanolamine + L-serine = 1-octadecanoyl-2-(9Z-octadecenoyl)-sn-glycero-3-phospho-L-serine + ethanolamine [RHEA:40795]
  1-hexadecanoyl-2-(4Z,7Z,10Z,13Z,16Z,19Z-docosahexaenoyl)-sn-glycero-3-phosphoethanolamine + L-serine = 1-hexadecanoyl-2-(4Z,7Z,10Z,13Z,16Z,19Z-docosahexaenoyl)-sn-glycero-3-phosphoserine + ethanolamine [RHEA:41488]
  1-octadecanoyl-2-(5Z,8Z,11Z,14Z)-eicosatetraenoyl-sn-glycero-3-phosphoethanolamine + L-serine = 1-octadecanoyl-2-(5Z,8Z,11Z,14Z)-eicosatetraenoyl-sn-glycero-3-phosphoserine + ethanolamine [RHEA:41500]
  1-(1Z-octadecenyl)-2-(9Z-octadecenoyl)-sn-glycero-3-phosphoethanolamine + L-serine = 1-(1Z-octadecenyl)-2-(9Z-octadecenoyl)-sn-glycero-3-phospho-L-serine + ethanolamine [RHEA:41600]
  1-(1Z-octadecenyl)-2-(5Z,8Z,11Z,14Z- eicosatetraenoyl)-sn-glycero-3-phosphoethanolamine + L-serine = 1-(1Z-octadecenyl)-2-(5Z,8Z,11Z,14Z-eicosatetraenoyl)-sn-glycero-3-phospho-L-serine + ethanolamine [RHEA:41604]
Member: L-serine-phosphatidylethanolamine phosphatidyltransferase (EC 2.7.8.29). Genes: PTDSS2 (A0A8C4P3E4)
  a 1,2-diacyl-sn-glycero-3-phosphoethanolamine + L-serine = a 1,2-diacyl-sn-glycero-3-phospho-L-serine + ethanolamine [RHEA:27606]
  1-(1Z-octadecenyl)-2-(4Z,7Z,10Z,13Z,16Z,19Z-docosahexaenoyl)-sn-glycero-3-phosphoethanolamine + L-serine = 1-(1Z-octadecenyl)-2-(4Z,7Z,10Z,13Z,16Z,19Z-docosahexaenoyl)-sn-glycero-3-phospho-L-serine + ethanolamine [RHEA:41496]
  1-(1Z-octadecenyl)-2-(9Z-octadecenoyl)-sn-glycero-3-phosphoethanolamine + L-serine = 1-(1Z-octadecenyl)-2-(9Z-octadecenoyl)-sn-glycero-3-phospho-L-serine + ethanolamine [RHEA:41600]
  1-(1Z-octadecenyl)-2-(5Z,8Z,11Z,14Z- eicosatetraenoyl)-sn-glycero-3-phosphoethanolamine + L-serine = 1-(1Z-octadecenyl)-2-(5Z,8Z,11Z,14Z-eicosatetraenoyl)-sn-glycero-3-phospho-L-serine + ethanolamine [RHEA:41604]
  1-octadecanoyl-2-(9Z-octadecenoyl)-sn-glycero-3-phosphoethanolamine + L-serine = 1-octadecanoyl-2-(9Z-octadecenoyl)-sn-glycero-3-phospho-L-serine + ethanolamine [RHEA:40795]
  1-hexadecanoyl-2-(4Z,7Z,10Z,13Z,16Z,19Z-docosahexaenoyl)-sn-glycero-3-phosphoethanolamine + L-serine = 1-hexadecanoyl-2-(4Z,7Z,10Z,13Z,16Z,19Z-docosahexaenoyl)-sn-glycero-3-phosphoserine + ethanolamine [RHEA:41488]
  1-octadecanoyl-2-(4Z,7Z,10Z,13Z,16Z,19Z-docosahexaenoyl)-sn-glycero-3-phosphoethanolamine + L-serine = 1-octadecanoyl-2-(4Z,7Z,10Z,13Z,16Z,19Z-docosahexaenoyl)-sn-glycero-3-phosphoserine + ethanolamine [RHEA:41492]
  1-octadecanoyl-2-(5Z,8Z,11Z,14Z)-eicosatetraenoyl-sn-glycero-3-phosphoethanolamine + L-serine = 1-octadecanoyl-2-(5Z,8Z,11Z,14Z)-eicosatetraenoyl-sn-glycero-3-phosphoserine + ethanolamine [RHEA:41500]
  1-hexadecanoyl-2-(9Z-octadecenoyl)-sn-glycero-3-phosphoethanolamine + L-serine = 1-hexadecanoyl-2-(9Z-octadecenoyl)-sn-glycero-3-phospho-L-serine + ethanolamine [RHEA:41484]
Member: L-serine-phosphatidylethanolamine phosphatidyltransferase (EC 2.7.8.29). Genes: PTDSS2 (A0A8C4J9T2)
  a 1,2-diacyl-sn-glycero-3-phosphoethanolamine + L-serine = a 1,2-diacyl-sn-glycero-3-phospho-L-serine + ethanolamine [RHEA:27606]
  1-(1Z-octadecenyl)-2-(5Z,8Z,11Z,14Z- eicosatetraenoyl)-sn-glycero-3-phosphoethanolamine + L-serine = 1-(1Z-octadecenyl)-2-(5Z,8Z,11Z,14Z-eicosatetraenoyl)-sn-glycero-3-phospho-L-serine + ethanolamine [RHEA:41604]
  1-hexadecanoyl-2-(9Z-octadecenoyl)-sn-glycero-3-phosphoethanolamine + L-serine = 1-hexadecanoyl-2-(9Z-octadecenoyl)-sn-glycero-3-phospho-L-serine + ethanolamine [RHEA:41484]
  1-octadecanoyl-2-(4Z,7Z,10Z,13Z,16Z,19Z-docosahexaenoyl)-sn-glycero-3-phosphoethanolamine + L-serine = 1-octadecanoyl-2-(4Z,7Z,10Z,13Z,16Z,19Z-docosahexaenoyl)-sn-glycero-3-phosphoserine + ethanolamine [RHEA:41492]
  1-octadecanoyl-2-(5Z,8Z,11Z,14Z)-eicosatetraenoyl-sn-glycero-3-phosphoethanolamine + L-serine = 1-octadecanoyl-2-(5Z,8Z,11Z,14Z)-eicosatetraenoyl-sn-glycero-3-phosphoserine + ethanolamine [RHEA:41500]
  1-(1Z-octadecenyl)-2-(4Z,7Z,10Z,13Z,16Z,19Z-docosahexaenoyl)-sn-glycero-3-phosphoethanolamine + L-serine = 1-(1Z-octadecenyl)-2-(4Z,7Z,10Z,13Z,16Z,19Z-docosahexaenoyl)-sn-glycero-3-phospho-L-serine + ethanolamine [RHEA:41496]
  1-hexadecanoyl-2-(4Z,7Z,10Z,13Z,16Z,19Z-docosahexaenoyl)-sn-glycero-3-phosphoethanolamine + L-serine = 1-hexadecanoyl-2-(4Z,7Z,10Z,13Z,16Z,19Z-docosahexaenoyl)-sn-glycero-3-phosphoserine + ethanolamine [RHEA:41488]
  1-octadecanoyl-2-(9Z-octadecenoyl)-sn-glycero-3-phosphoethanolamine + L-serine = 1-octadecanoyl-2-(9Z-octadecenoyl)-sn-glycero-3-phospho-L-serine + ethanolamine [RHEA:40795]
  1-(1Z-octadecenyl)-2-(9Z-octadecenoyl)-sn-glycero-3-phosphoethanolamine + L-serine = 1-(1Z-octadecenyl)-2-(9Z-octadecenoyl)-sn-glycero-3-phospho-L-serine + ethanolamine [RHEA:41600]
Member: L-serine-phosphatidylethanolamine phosphatidyltransferase (EC 2.7.8.29). Genes: ENSDNVG00000006470.1 (A0A8C4JIV2)
  a 1,2-diacyl-sn-glycero-3-phosphoethanolamine + L-serine = a 1,2-diacyl-sn-glycero-3-phospho-L-serine + ethanolamine [RHEA:27606]
  a 1,2-diacyl-sn-glycero-3-phosphocholine + L-serine = a 1,2-diacyl-sn-glycero-3-phospho-L-serine + choline [RHEA:45088]
